A KEGG organism pathway
Organism: Aneurinibacillus thermoaerophilus (Prokaryotes > Bacteria > Bacilli > Aneurinibacillus)
The steps and any description are KEGG's general ones. This genome's genes are matched to them by orthology.

Reactions:
- 2-Hydroxy-2,4-pentadienoate => 4-Hydroxy-2-oxopentanoate. 2-Hydroxy-2,4-pentadienoate + H2O <=> 4-Hydroxy-2-oxopentanoate (R02601, EC 4.2.1.80). Catalysed by 2-keto-4-pentenoate hydratase: K3F53_07225.
- 4-Hydroxy-2-oxopentanoate => Acetaldehyde + Pyruvate. Acetaldehyde + Pyruvate <=> 4-Hydroxy-2-oxopentanoate (R00750, EC 4.1.3.39). Catalysed by 4-hydroxy 2-oxovalerate aldolase: dmpG (K3F53_07235), K3F53_07365.
- Acetaldehyde <=> Acetyl-CoA. Acetaldehyde + CoA + NAD+ <=> Acetyl-CoA + NADH + H+ (R00228, EC 1.2.1.10). Catalysed by acetaldehyde dehydrogenase: K3F53_07230.
- 2-Hydroxymuconate semialdehyde => 2-Hydroxymuconate. 2-Hydroxymuconate semialdehyde + NAD+ + H2O <=> 2-Hydroxymuconate + NADH + H+ (R02762, EC 1.2.1.85). Catalysed by aminomuconate-semialdehyde/2-hydroxymuconate-6-semialdehyde dehydrogenase: K3F53_07220.
- gamma-Oxalocrotonate => 2-Hydroxy-2,4-pentadienoate. gamma-Oxalocrotonate <=> 2-Hydroxy-2,4-pentadienoate + CO2 (R02602, EC 4.1.1.77). Catalysed by 2-oxo-3-hexenedioate decarboxylase: K3F53_07240.
- 3-Oxoadipyl-CoA => Succinyl-CoA + Acetyl-CoA. Succinyl-CoA + Acetyl-CoA <=> CoA + 3-Oxoadipyl-CoA (R00829, EC 2.3.1.16). Catalysed by acetyl-CoA acyltransferase: K3F53_08070.
- 3-Hydroxypimeloyl-CoA => 3-Oxopimeloyl-CoA. 3-Hydroxypimeloyl-CoA + NAD+ <=> 3-Oxopimeloyl-CoA + NADH + H+ (R05305, EC 1.1.1.35). Catalysed by 3-hydroxyacyl-CoA dehydrogenase: K3F53_08065.
- 3-Oxopimeloyl-CoA => Glutaryl-CoA. 3-Oxopimeloyl-CoA + CoA <=> Glutaryl-CoA + Acetyl-CoA (R05586, EC 2.3.1.16). Catalysed by acetyl-CoA acyltransferase: K3F53_08070.
- Crotonoyl-CoA => (S)-3-Hydroxybutanoyl-CoA. (S)-3-Hydroxybutanoyl-CoA <=> Crotonoyl-CoA + H2O (R03026, EC 4.2.1.17). Catalysed by enoyl-CoA hydratase: K3F53_10730; enoyl-CoA hydratase: K3F53_15140.
- (S)-3-Hydroxybutanoyl-CoA => Acetoacetyl-CoA. (S)-3-Hydroxybutanoyl-CoA + NADP+ <=> Acetoacetyl-CoA + NADPH + H+ (R01976, EC 1.1.1.157). Catalysed by 3-hydroxybutyryl-CoA dehydrogenase: K3F53_00300, K3F53_10715, K3F53_10720, K3F53_17725.
- Acetoacetyl-CoA => Acetyl-CoA. 2 Acetyl-CoA <=> CoA + Acetoacetyl-CoA (R00238, EC 2.3.1.16, 2.3.1.9). Catalysed by acetyl-CoA C-acetyltransferase: K3F53_09660, K3F53_10710, K3F53_17540, K3F53_17735; acetyl-CoA acyltransferase: K3F53_08070.
- Glutaryl-CoA => Glutaconyl-1-CoA. Glutaryl-CoA + Acceptor <=> Glutaconyl-1-CoA + Reduced acceptor (R05579, EC 1.3.99.32). Catalysed by glutaryl-CoA dehydrogenase (non-decarboxylating): K3F53_03215.

The pathway described above: Benzoate degradation - Aneurinibacillus thermoaerophilus
KEGG pathway athe00362
Class: Metabolism > Xenobiotics biodegradation and metabolism
